Organism: Saccharococcus thermophilus. Proteins placed by automatic annotation (unreviewed entries).

Sub-pathway: NH(3) and pyruvate from L-alanine
Step 1 of 1: alanine dehydrogenase (EC 1.4.1.1). Genes: BDD39_000283 (A0A846MEI9), BDD39_002239 (A0A846MJB2)
  L-alanine + NAD(+) + H2O = pyruvate + NH4(+) + NADH + H(+) [RHEA:18405]

Pathway: L-alanine degradation via dehydrogenase pathway (amino-acid degradation) in Saccharococcus thermophilus.
